EMBL GEMs Pseudomonas balearica DSM 6083 DSM6083 SP1402: Cofactor and Prosthetic Group Biosynthesis
Organism: Pseudomonas balearica DSM 6083 DSM6083 SP1402
131 reactions and 128 genes.
The model file names no subsystems; reactions are grouped by the subsystem or pathway that their identifiers have in BiGG, VMH, KEGG or MetaCyc, so a group may be only a fragment of its pathway.

1. 4-aminobenzoate synthase, EC 4.1.3.38
   4-amino-4-deoxychorismate -> 4-Aminobenzoate + H+ + Pyruvate  (cytosol)
   Genes: mltG [WP_043219413_1] or WP_082041976.1

2. 1-deoxy-D-xylulose 5-phosphate synthase, EC 2.2.1.7
   Glyceraldehyde 3-phosphate + H+ + Pyruvate -> CO2 + 1-deoxy-D-xylulose 5-phosphate  (cytosol)
   Genes: dxs [WP_043218455_1]

3. 1-deoxy-D-xylulose reductoisomerase, EC 1.1.1.267
   1-deoxy-D-xylulose 5-phosphate + H+ + NADPH -> 2-C-methyl-D-erythritol 4-phosphate + NADP+  (cytosol)
   Genes: WP_043221057.1

4. 2-C-methyl-D-erythritol 4-phosphate cytidylyltransferase, EC 2.7.7.60
   2-C-methyl-D-erythritol 4-phosphate + CTP + H+ -> 4-(cytidine 5'-diphospho)-2-C-methyl-D-erythritol + Diphosphate  (cytosol)
   Genes: ispD [WP_043221032_1]

5. 4-(cytidine 5'-diphospho)-2-C-methyl-D-erythritol kinase, EC 2.7.1.148
   4-(cytidine 5'-diphospho)-2-C-methyl-D-erythritol + ATP -> 2-phospho-4-(cytidine 5'-diphospho)-2-C-methyl-D-erythritol + ADP + H+  (cytosol)
   Genes: ispE [WP_043218908_1]

6. 2-C-methyl-D-erythritol 2,4-cyclodiphosphate synthase, EC 4.6.1.12
   2-phospho-4-(cytidine 5'-diphospho)-2-C-methyl-D-erythritol -> 2-C-methyl-D-erythritol 2,4-cyclodiphosphate + CMP  (cytosol)
   Genes: ispF [WP_043223175_1]

7. 2C-methyl-D-erythritol 2,4 cyclodiphosphate dehydratase
   2-C-methyl-D-erythritol 2,4-cyclodiphosphate + NADH -> 1-hydroxy-2-methyl-2-(E)-butenyl 4-diphosphate + H2O + NAD+  (cytosol)
   Genes: CL52_RS03260 [WP_043218488_1]

8. 1-hydroxy-2-methyl-2-(E)-butenyl 4-diphosphate reductase (dmpp), EC 1.17.1.2
   H+ + 1-hydroxy-2-methyl-2-(E)-butenyl 4-diphosphate + NADH -> Dimethylallyl diphosphate + H2O + NAD+  (cytosol)
   Genes: rpsA [WP_041105204_1]

9. Dimethylallyltranstransferase, EC 2.5.1.1
   Dimethylallyl diphosphate + Isopentenyl diphosphate -> Geranyl diphosphate + Diphosphate  (cytosol)
   Genes: CL52_RS03170 [WP_043218458_1]

10. Geranyltranstransferase, EC 2.5.1.10
   Geranyl diphosphate + Isopentenyl diphosphate -> Farnesyl diphosphate + Diphosphate  (cytosol)
   Genes: CL52_RS03170 [WP_043218458_1]

11. Heme O synthase, EC 2.5.1.-
   Farnesyl diphosphate + H2O + Protoheme -> Heme O + Diphosphate  (cytosol)
   Genes: cyoE [WP_041109161_1]

12. Octaprenyl pyrophosphate synthase, EC 2.5.1.90
   Farnesyl diphosphate + 5 Isopentenyl diphosphate -> All-trans-Octaprenyl diphosphate + 5 Diphosphate  (cytosol)
   Genes: CL52_RS03985 [WP_043218662_1]

13. 1,4-dihydroxy-2-naphthoate octaprenyltransferase
   1,4-Dihydroxy-2-naphthoate + All-trans-Octaprenyl diphosphate -> 2-Demethylmenaquinone 8 + CO2 + H+ + Diphosphate  (cytosol)

14. S-adenosylmethione:2-demethylmenaquinone methyltransferase
   2-Demethylmenaquinone 8 + S-Adenosyl-L-methionine -> S-Adenosyl-L-homocysteine + H+ + Menaquinone 8  (cytosol)
   Genes: rraA [WP_041105421_1] or ubiE [WP_041108526_1]

15. Hydroxybenzoate octaprenyltransferase, EC 2.5.1.39
   4-Hydroxybenzoate + All-trans-Octaprenyl diphosphate -> 3-Octaprenyl-4-hydroxybenzoate + Diphosphate  (cytosol)
   Genes: ubiA [WP_043218093_1]

16. Octaprenyl-hydroxybenzoate decarboxylase, EC 4.1.1.98
   3-Octaprenyl-4-hydroxybenzoate + H+ -> 2-Octaprenylphenol + CO2  (cytosol)
   Genes: ubiD [WP_043218280_1]

17. 2-Octaprenylphenol hydroxylase
   2-Octaprenylphenol + 0.5 O2 -> 2-Octaprenyl-6-hydroxyphenol  (cytosol)
   Genes: ubiB [WP_041108530_1]

18. Undecaprenyl diphosphate synthase, EC 2.5.1, 2.5.1.31, 2.5.1.
   Farnesyl diphosphate + 8 Isopentenyl diphosphate -> 8 Diphosphate + Undecaprenyl diphosphate  (cytosol)
   Genes: uppS [WP_043221059_1]

19. Isopentenyl-diphosphate D-isomerase, EC 5.3.3.2
   Isopentenyl diphosphate <-> Dimethylallyl diphosphate  (cytosol)
   Genes: fni [WP_043222288_1]

20. 1-hydroxy-2-methyl-2-(E)-butenyl 4-diphosphate reductase (ipdp), EC 1.17.1.2
   H+ + 1-hydroxy-2-methyl-2-(E)-butenyl 4-diphosphate + NADH -> H2O + Isopentenyl diphosphate + NAD+  (cytosol)
   Genes: ispH [WP_041103839_1] or rpsA [WP_041105204_1]

21. Pyridoxine 5'-phosphate synthase
   1-deoxy-D-xylulose 5-phosphate + NAD+ + O-Phospho-4-hydroxy-L-threonine -> CO2 + H+ + 2 H2O + NADH + Pyridoxine 5'-phosphate + Phosphate  (cytosol)
   Genes: pdxA [WP_043218393_1] and pdxJ [WP_043221532_1]

22. Pyridoxine 5'-phosphate oxidase, EC 1.4.3.5
   O2 + Pyridoxine 5'-phosphate -> Hydrogen peroxide + Pyridoxal 5'-phosphate  (cytosol)
   Genes: pdxH [WP_041104448_1] or CL52_RS03300 [WP_043218500_1]

23. D-alanine transaminase
   D-Alanine + Pyridoxal 5'-phosphate -> Pyridoxamine 5'-phosphate + Pyruvate  (cytosol)

24. Pyridoxamine 5'-phosphate oxidase, EC 1.4.3.5
   H2O + O2 + Pyridoxamine 5'-phosphate -> Hydrogen peroxide + Ammonium + Pyridoxal 5'-phosphate  (cytosol)
   Genes: CL52_RS03300 [WP_043218500_1]

25. Thiazole phosphate synthesis
   ATP + L-Cysteine + 1-deoxy-D-xylulose 5-phosphate + L-Tyrosine -> 4-Methyl-5-(2-phosphoethyl)-thiazole + L-Alanine + AMP + CO2 + H+ + H2O + Diphosphate + 4-Hydroxy-benzyl alcohol  (cytosol)
   Genes: WP_043222016.1

26. Thiamine-phosphate diphosphorylase, EC 2.5.1.3
   2-Methyl-4-amino-5-hydroxymethylpyrimidine diphosphate + 4-Methyl-5-(2-phosphoethyl)-thiazole + H+ -> Diphosphate + Thiamin monophosphate  (cytosol)
   Genes: thiE [WP_043222135_1]

27. Thiamine-phosphate kinase, EC 2.7.4.16
   ATP + Thiamin monophosphate -> ADP + Thiamine diphosphate  (cytosol)
   Genes: thiI [WP_041108501_1] or WP_043222016.1

28. Thiamin pyrophosphatase, EC 3.6.1.15
   H2O + Thiamine diphosphate -> H+ + Phosphate + Thiamin monophosphate  (cytosol)
   Genes: CL52_RS10110 [WP_041105568_1]

29. S-adenosylmethione:2-demthylmenaquinole methyltransferase (menaquinone 8), EC 2.1.1.163
   2-Demethylmenaquinol 8 + S-Adenosyl-L-methionine -> S-Adenosyl-L-homocysteine + H+ + Menaquinol 8  (cytosol)
   Genes: ubiE [WP_041108526_1]

30. 4-amino-2-methyl-5-phosphomethylpyrimidine synthetase
   5-amino-1-(5-phospho-D-ribosyl)imidazole + H2O + NAD+ -> 4-Amino-2-methyl-5-phosphomethylpyrimidine + 2 Formate + 3 H+ + NADH  (cytosol)
   Genes: thiC [WP_043222216_1]

31. Phosphomethylpyrimidine kinase, EC 2.7.4.7
   4-Amino-2-methyl-5-phosphomethylpyrimidine + ATP -> 2-Methyl-4-amino-5-hydroxymethylpyrimidine diphosphate + ADP  (cytosol)
   Genes: CL52_RS17780 [WP_041108065_1] or thiE [WP_043222135_1]

32. 2-Methyl-4-amino-5-hydroxymethylpyrimidine diphosphatase
   2-Methyl-4-amino-5-hydroxymethylpyrimidine diphosphate + H2O -> 4-Amino-2-methyl-5-phosphomethylpyrimidine + H+ + Phosphate  (cytosol)
   Genes: CL52_RS10110 [WP_041105568_1]

33. 5-amino-6-(5-phosphoribosylamino)uracil reductase, EC 1.1.1.193
   5-Amino-6-(5'-phosphoribosylamino)uracil + H+ + NADPH -> 5-Amino-6-(5'-phosphoribitylamino)uracil + NADP+  (cytosol)
   Genes: ribD [WP_043222021_1]

34. Pyrimidine phosphatase, EC 3.1.3.-
   5-Amino-6-(5'-phosphoribitylamino)uracil + H2O -> 4-(1-D-Ribitylamino)-5-aminouracil + Phosphate  (cytosol)
   Genes: aceK [WP_043219515_1]

35. Riboflavin synthase, EC 2.5.1.78
   4-(1-D-Ribitylamino)-5-aminouracil + 3,4-dihydroxy-2-butanone 4-phosphate -> 6,7-Dimethyl-8-(1-D-ribityl)lumazine + 2 H2O + Phosphate  (cytosol)
   Genes: ribH [WP_043222017_1]

36. Riboflavin synthase, EC 2.5.1.9
   2 6,7-Dimethyl-8-(1-D-ribityl)lumazine -> 4-(1-D-Ribitylamino)-5-aminouracil + Riboflavin  (cytosol)
   Genes: CL52_RS17140 [WP_043222019_1]

37. Flavin reductase (NAD), EC 1.5.1.41
   H+ + NADH + Riboflavin -> NAD+ + Reduced riboflavin  (cytosol)
   Genes: CL52_RS02510 [WP_043218281_1] or CL52_RS19080 [WP_043222503_1]

38. Riboflavin kinase, EC 2.7.1.26
   ATP + Riboflavin -> ADP + FMN + H+  (cytosol)
   Genes: ribF [WP_043218669_1]

39. FMN adenylyltransferase, EC 2.7.7.2
   ATP + FMN + H+ -> FAD + Diphosphate  (cytosol)
   Genes: ribF [WP_043218669_1]

40. FMN reductase, EC 1.5.1.42
   FMN + H+ + NADH -> Reduced FMN + NAD+  (cytosol)
   Genes: CL52_RS02510 [WP_043218281_1] or CL52_RS08955 [WP_043219973_1]

41. FMN reductase, EC 1.5.1.39
   FMN + H+ + NADPH -> Reduced FMN + NADP+  (cytosol)
   Genes: CL52_RS02510 [WP_043218281_1]

42. Aspartate 1-decarboxylase, EC 4.1.1.15
   L-Aspartate + H+ -> Beta-Alanine + CO2  (cytosol)
   Genes: panD [WP_041111198_1]

43. Pantothenate synthase, EC 6.3.2.1
   Beta-Alanine + ATP + (R)-Pantoate -> AMP + H+ + (R)-Pantothenate + Diphosphate  (cytosol)
   Genes: panC [WP_043218780_1]

44. Pantothenate kinase, EC 2.7.1.33
   ATP + (R)-Pantothenate -> D-4'-Phosphopantothenate + ADP + H+  (cytosol)
   Genes: CL52_RS17500 [WP_043222070_1]

45. L-aspartate oxidase, EC 1.4.3.16
   L-Aspartate + O2 -> H+ + Hydrogen peroxide + Iminoaspartate  (cytosol)
   Genes: nadB [WP_041104324_1]

46. Quinolinate synthase, EC 2.5.1.72
   Dihydroxyacetone phosphate + Iminoaspartate -> 2 H2O + Phosphate + Quinolinate  (cytosol)
   Genes: nadA [WP_043223191_1]

47. Nicotinate-nucleotide diphosphorylase (carboxylating), EC 2.4.2.19
   2 H+ + 5-Phospho-alpha-D-ribose 1-diphosphate + Quinolinate -> CO2 + Nicotinate D-ribonucleotide + Diphosphate  (cytosol)
   Genes: nadC [WP_041107869_1]

48. Biotin synthase (ala-L producing)
   L-Cysteine + Dethiobiotin -> L-Alanine + Biotin + 2 H+  (cytosol)
   Genes: bioB [WP_041108240_1]

49. Biotin synthase, EC 2.8.1.6
   Dethiobiotin + 2 Sulfur <-> Biotin + Hydrogen sulfide  (cytosol)

50. Biotin synthase, EC 2.8.1.6
   S-Adenosyl-L-methionine + Dethiobiotin + Sulfur -> Biotin + 5'-Deoxyadenosine + H+ + L-Methionine  (cytosol)
   Genes: bioB [WP_041108240_1]

51. 5'-deoxyadenosine nuclosidase
   5'-Deoxyadenosine + H2O -> 5'-deoxyribose + Adenine  (cytosol)

52. Chorismate pyruvate lyase, EC 4.1.3.40
   Chorismate -> 4-Hydroxybenzoate + Pyruvate  (cytosol)
   Genes: CL52_RS01935 [WP_043218094_1]

53. Cyclic pyranopterin monophosphate synthase, EC 4.1.99.18
   GTP + H2O -> Cyclic pyranopterin monophosphate + Diphosphate  (cytosol)
   Genes: moaC [WP_041104235_1] and pqqE [WP_043219980_1]

54. Molybdopterin synthase
   Cyclic pyranopterin monophosphate + Cu2+ + 2 MoaD Protein with thiocarboxylate -> 5 H+ + 2 MoaD Protein with carboxylate + Molybdopterin  (cytosol)
   Genes: CL52_RS15295 [WP_041104237_1] and moaE [WP_041104238_1]

55. Molybdopterin synthase sulfurylase
   ATP + H+ + MoaD Protein with carboxylate -> MoaD Protein with bound AMP + Diphosphate  (cytosol)
   Genes: CL52_RS05070 [WP_041107477_1]

56. MoaD sulfuration (nadh, assumed)
   IscS with bound sulfur + MoaD Protein with bound AMP + NADH -> AMP + IscS sulfur acceptor protein + MoaD Protein with thiocarboxylate + NAD+  (cytosol)
   Genes: CL52_RS15295 [WP_041104237_1] and CL52_RS05910 [WP_041107187_1]

57. ISC Cysteine desulfuration
   L-Cysteine + IscS sulfur acceptor protein -> L-Alanine + IscS with bound sulfur  (cytosol)
   Genes: CL52_RS05910 [WP_041107187_1]

58. ISC [2Fe-2S] regeneration
   [2Fe-1S] desulfurated iron-sulfur cluster + IscS with bound sulfur + IscU scaffold protein -> 4 H+ + IscS sulfur acceptor protein + IscU with bound [2Fe-2S] cluster  (cytosol)
   Genes: iscU [WP_041107185_1] and CL52_RS05910 [WP_041107187_1]

59. ISC [2Fe-2S] Synthesis II
   FADH2 + 2 Fe2+ + 2 IscS with bound sulfur + IscU with bound [2Fe-2S] cluster -> FAD + 6 H+ + 2 IscS sulfur acceptor protein + IscU with two bound [2Fe-2S] clusters  (cytosol)
   Genes: iscU [WP_041107185_1] and CL52_RS05910 [WP_041107187_1] and cyaY [WP_043218220_1]

60. ISC [4Fe-4S] Reduction
   FADH2 + 2 H+ + IscU with two bound [2Fe-2S] clusters -> FAD + IscU with bound [4Fe-4S] cluster  (cytosol)
   Genes: iscU [WP_041107185_1]

61. ISC [4Fe-4S] Transfer
   4 H+ + IscU with bound [4Fe-4S] cluster -> [4Fe-4S] iron-sulfur cluster + IscU scaffold protein  (cytosol)
   Genes: iscA [WP_041107183_1] and iscU [WP_041107185_1]

62. Iron-sulfur cluster damage (peroxide, spontaneous)
   2 [4Fe-4S] iron-sulfur cluster + 2 H+ + Hydrogen peroxide -> 2 [3Fe-4S] damaged iron-sulfur cluster + 2 Fe3+ + 2 H2O  (cytosol)
   Genes: none (spontaneous)

63. Iron-sulfur cluster repair
   [3Fe-4S] damaged iron-sulfur cluster + Fe2+ -> [4Fe-4S] iron-sulfur cluster  (cytosol)
   Genes: ytfE [WP_041111288_1]

64. Lipoate synthase
   [4Fe-4S] iron-sulfur cluster + 2 S-Adenosyl-L-methionine + H+ + NAD+ + Octanoate (protein bound) -> [2Fe-2S] iron-sulfur cluster + 2 5'-Deoxyadenosine + 2 Fe2+ + Lipoate (protein bound) + 2 L-Methionine + NADH  (cytosol)
   Genes: lipA [WP_043222153_1]

65. Biotin synthase
   [2Fe-2S] iron-sulfur cluster + S-Adenosyl-L-methionine + Dethiobiotin -> [2Fe-1S] desulfurated iron-sulfur cluster + Biotin + 5'-Deoxyadenosine + H+ + L-Methionine  (cytosol)
   Genes: bioB [WP_041108240_1]

66. Ferrochelatase, EC 4.99.1.1
   Fe2+ + Protoporphyrin -> 2 H+ + Protoheme  (cytosol)
   Genes: hemH [WP_043220215_1]

67. Sirohydrochlorin ferrochelatase, EC 4.99.1.4
   Fe2+ + Sirohydrochlorin -> 3 H+ + Siroheme  (cytosol)
   Genes: cobA [WP_041107703_1] or cysG [WP_043220303_1]

68. Fe(III) reduction
   FADH2 + 2 Fe3+ -> FAD + 2 Fe2+ + 2 H+  (cytosol)
   Genes: CL52_RS02510 [WP_043218281_1]

69. ISC [2Fe-2S] Transfer
   4 H+ + IscU with bound [2Fe-2S] cluster -> [2Fe-2S] iron-sulfur cluster + IscU scaffold protein  (cytosol)
   Genes: iscA [WP_041107183_1] and iscU [WP_041107185_1]

70. Molybdopterin adenylyltransferase, EC 2.7.7.75
   ATP + H+ + Molybdopterin -> Adenylated molybdopterin + Diphosphate  (cytosol)
   Genes: moaB [WP_043218578_1]

71. Bis-molybdenum cofactor synthase
   Molybdenum cofactor + Adenylated molybdopterin -> AMP + Bis-molybdenum cofactor + Cu2+  (cytosol)
   Genes: CL52_RS03665 [WP_043218579_1]

72. Bis-molybdopterin guanine dinucleotide synthase (single GDP)
   Bis-molybdenum cofactor + GTP + H+ -> Bis-molybdopterin mono-guanine dinucleotide + Diphosphate  (cytosol)
   Genes: mobA [WP_043220608_1]

73. Bis-molybdopterin guanine dinucleotide synthase
   Bis-molybdopterin mono-guanine dinucleotide + GTP + H+ -> Bis-molybdopterin guanine dinucleotide + Diphosphate  (cytosol)
   Genes: mobA [WP_043220608_1]

74. Molybdenum cofactor synthase
   2 H+ + Molybdate + Adenylated molybdopterin -> AMP + Cu2+ + H2O + Molybdenum cofactor  (cytosol)
   Genes: CL52_RS03665 [WP_043218579_1]

75. 3,4-Dihydroxy-2-butanone-4-phosphate synthase, EC 4.1.99.12
   D-Ribulose 5-phosphate -> 3,4-dihydroxy-2-butanone 4-phosphate + Formate + H+  (cytosol)
   Genes: ribBA [WP_041110844_1]

76. Dihydrofolate synthase, EC 6.3.2.17
   ATP + Dihydropteroate + L-Glutamate -> ADP + 7,8-Dihydrofolate + H+ + Phosphate  (cytosol)
   Genes: folC [WP_043220701_1]

77. Dihydrofolate reductase, EC 1.5.1.3
   7,8-Dihydrofolate + H+ + NADPH <-> NADP+ + 5,6,7,8-Tetrahydrofolate  (cytosol)
   Genes: CL52_RS01470 [WP_043217983_1] or folM [WP_043221637_1]

78. Erythrose 4-phosphate dehydrogenase, EC 1.2.1.72
   D-Erythrose 4-phosphate + H2O + NAD+ <-> 4-Phospho-D-erythronate + 2 H+ + NADH  (cytosol)
   Genes: gap [WP_043218179_1] or epd [WP_043222352_1]

79. Erythronate 4-phosphate (4per) dehydrogenase, EC 1.1.1.290
   4-Phospho-D-erythronate + NAD+ <-> H+ + NADH + 2-Oxo-3-hydroxy-4-phosphobutanoate  (cytosol)
   Genes: pdxB [WP_043219655_1]

80. O-Phospho-4-hydroxy-L-threonine:2-oxoglutarate aminotransferase, EC 2.6.1.52
   L-Glutamate + 2-Oxo-3-hydroxy-4-phosphobutanoate <-> 2-Oxoglutarate + O-Phospho-4-hydroxy-L-threonine  (cytosol)
   Genes: serC [WP_043219963_1] or serC [WP_043223008_1]

81. 4-Hydroxy-L-threonine synthase, EC 4.2.3.1
   H2O + O-Phospho-4-hydroxy-L-threonine -> 4-Hydroxy-L-threonine + Phosphate  (cytosol)
   Genes: thrC [WP_043221566_1]

82. 4-Hydroxy-L-threonine kinase, EC 2.7.1
   4-Hydroxy-L-threonine + ATP -> ADP + H+ + O-Phospho-4-hydroxy-L-threonine  (cytosol)

83. FAD reductase, EC 1.5.1.45
   FAD + H+ + NADH -> FADH2 + NAD+  (cytosol)
   Genes: CL52_RS02510 [WP_043218281_1]

84. Gamma-glutamylcysteine synthetase, EC 6.3.2.2
   ATP + L-Cysteine + L-Glutamate -> ADP + Gamma-L-Glutamyl-L-cysteine + H+ + Phosphate  (cytosol)
   Genes: gshA [WP_043222533_1]

85. Glutathione synthetase, EC 6.3.2.3
   ATP + Gamma-L-Glutamyl-L-cysteine + Glycine -> ADP + Reduced glutathione + H+ + Phosphate  (cytosol)
   Genes: gshB [WP_041108379_1]

86. Formaldehyde glutathione ligase (spontaneous), EC 4.4.1.22
   Formaldehyde + Reduced glutathione <-> Hydroxymethylglutathione  (cytosol)
   Genes: none (spontaneous)

87. Formaldehyde dehydrogenase, EC 1.1.1, 1.1.1.284
   Hydroxymethylglutathione + NAD+ <-> S-Formylglutathione + H+ + NADH  (cytosol)
   Genes: CL52_RS10320 [WP_003291553_1] or CL52_RS12645 [WP_041104511_1]

88. S-Formylglutathione hydralase, EC 3.1.2.12
   S-Formylglutathione + H2O -> Formate + Reduced glutathione + H+  (cytosol)
   Genes: fghA [WP_043221025_1]

89. Glutathione oxidoreductase, EC 1.8.1.7
   Oxidized glutathione + H+ + NADPH <-> 2 Reduced glutathione + NADP+  (cytosol)
   Genes: gorA [WP_043219948_1]

90. Glutathione hydralase (periplasmic), EC 3.4.19, 3.4.19.13
   Reduced glutathione + H2O -> Cys-Gly + L-Glutamate  (periplasm)
   Genes: ggt [WP_052264599_1]

91. GTP cyclohydrolase I, EC 3.5.4.16
   GTP + H2O -> 2-Amino-4-hydroxy-6-(erythro-1,2,3-trihydroxypropyl)dihydropteridine triphosphate + Formate + H+  (cytosol)
   Genes: folE [WP_041105210_1] or folE [WP_041105499_1]

92. Dihydroneopterin triphosphate pyrophosphatase, EC 3.6.1.67
   2-Amino-4-hydroxy-6-(erythro-1,2,3-trihydroxypropyl)dihydropteridine triphosphate + H2O -> Dihydroneopterin monophosphate + H+ + Diphosphate  (cytosol)
   Genes: CL52_RS17035 [WP_041107829_1] or CL52_RS01840 [WP_043218069_1] or CL52_RS05145 [WP_043218936_1] or recQ [WP_043219532_1] or CL52_RS07975 [WP_043219677_1]

93. Dihydroneopterin monophosphate dephosphorylase, EC 3.6.1.-
   Dihydroneopterin monophosphate + H2O -> Dihydroneopterin + Phosphate  (cytosol)
   Genes: CL52_RS17035 [WP_041107829_1] or CL52_RS01710 [WP_043218028_1] or CL52_RS01840 [WP_043218069_1] or recQ [WP_043219532_1] or CL52_RS07975 [WP_043219677_1]

94. GTP diphosphokinase, EC 2.7.6.5
   ATP + GTP -> AMP + Guanosine 3'-diphosphate 5'-triphosphate + H+  (cytosol)
   Genes: relA [WP_041106168_1]

95. Guanosine-5'-triphosphate,3'-diphosphate diphosphatase, EC 3.6.1.40
   Guanosine 3'-diphosphate 5'-triphosphate + H2O -> H+ + Phosphate + Guanosine 3',5'-bis(diphosphate)  (cytosol)
   Genes: ppx [WP_043218272_1]

96. Guanosine-3',5'-bis(diphosphate) 3'-diphosphatase, EC 3.1.7.2
   H2O + Guanosine 3',5'-bis(diphosphate) -> GDP + Diphosphate  (cytosol)
   Genes: spoT [WP_043218129_1]

97. Hydroxymethylpyrimidine kinase (ATP), EC 2.7.1.49
   4-Amino-5-hydroxymethyl-2-methylpyrimidine + ATP -> 4-Amino-2-methyl-5-phosphomethylpyrimidine + ADP + H+  (cytosol)
   Genes: CL52_RS17780 [WP_041108065_1] or thiE [WP_043222135_1] or cysZ [WP_052264579_1]

98. Isochorismate synthase, EC 5.4.4.2
   Chorismate <-> Isochorismate  (cytosol)
   Genes: WP_080773380.1

99. Isochorismatase, EC 3.3.2.1
   H2O + Isochorismate -> 2,3-Dihydro-2,3-dihydroxybenzoate + Pyruvate  (cytosol)
   Genes: CL52_RS05585 [WP_043219022_1]

100. 2,3-dihydro-2,3-dihydroxybenzoate dehydrogenase, EC 1.3.1.28
   2,3-Dihydro-2,3-dihydroxybenzoate + NAD+ <-> 2,3-Dihydroxybenzoate + H+ + NADH  (cytosol)
   Genes: dhbA [WP_043219024_1]

101. 2,3-dihydroxybenzoate adenylate synthase, EC 2.7.7.58
   2,3-Dihydroxybenzoate + ATP + H+ -> (2,3-Dihydroxybenzoyl)adenylate + Diphosphate  (cytosol)
   Genes: CL52_RS05580 [WP_041107311_1]

102. Enterochelin synthase
   3 (2,3-Dihydroxybenzoyl)adenylate + 3 L-seryl-AMP -> 6 AMP + Enterochelin + 9 H+  (cytosol)
   Genes: WP_043220487.1

103. Enterochelin synthase
   3 (2,3-Dihydroxybenzoyl)adenylate + 3 L-seryl-AMP -> 6 AMP + Enterochelin + 6 H+  (cytosol)
   Genes: WP_043220487.1

104. 2,3-dihydroxybenzoate adenylate synthase, EC 2.7.7.58
   2,3-Dihydroxybenzoate + ATP -> (2,3-Dihydroxybenzoyl)adenylate + Diphosphate  (cytosol)
   Genes: CL52_RS05580 [WP_041107311_1]

105. Lipoyl(octanoyl) transferase
   H+ + Octanoyl-ACP (n-C8:0ACP) -> Acyl carrier protein + Octanoate (protein bound)  (cytosol)
   Genes: lipB [WP_043222155_1]

106. 3-methyl-2-oxobutanoate hydroxymethyltransferase, EC 2.1.2.11
   3-Methyl-2-oxobutanoate + H2O + 5,10-Methylenetetrahydrofolate -> 2-Dehydropantoate + 5,6,7,8-Tetrahydrofolate  (cytosol)
   Genes: panB [WP_043218782_1]

107. 2-dehydropantoate 2-reductase, EC 1.1.1.169
   2-Dehydropantoate + H+ + NADPH -> NADP+ + (R)-Pantoate  (cytosol)
   Genes: CL52_RS05185 [WP_043218945_1] or CL52_RS08405 [WP_043219810_1]

108. NAD diphosphatase, EC 3.6.1.9
   H2O + NAD+ -> AMP + 2 H+ + NMN  (cytosol)
   Genes: ligA [WP_043219704_1] or nudC [WP_043219998_1]

109. NMN nucleosidase, EC 3.2.2.14
   H2O + NMN -> H+ + Nicotinamide + Alpha-D-Ribose 5-phosphate  (cytosol)

110. Nicotinamidase, EC 3.5.1.19
   H2O + Nicotinamide -> Nicotinate + Ammonium  (cytosol)
   Genes: CL52_RS00665 [WP_041109071_1] or pncA [WP_043218477_1] or CL52_RS08745 [WP_043219899_1]

111. Nicotinic acid mononucleotide pyrophosphorylase, EC 6.3.4.21
   ATP + H2O + Nicotinate + 5-Phospho-alpha-D-ribose 1-diphosphate -> ADP + Nicotinate D-ribonucleotide + Phosphate + Diphosphate  (cytosol)
   Genes: pncB [WP_043218973_1]

112. NAD kinase, EC 2.7.1.23
   ATP + NAD+ -> ADP + H+ + NADP+  (cytosol)
   Genes: CL52_RS11300 [WP_041104946_1]

113. NAD nucleosidase, EC 3.5.1.-
   H2O + NAD+ -> ADPribose + H+ + Nicotinamide  (cytosol)

114. Nmn hydrolysis, EC 3.1.3.5
   H2O + NMN -> Phosphate + N Ribosylnicotinamide C11H15N2O5  (extracellular space)
   Genes: queD [WP_074519854_1]

115. Naphthoate synthase, EC 4.1.3.36
   O-Succinylbenzoyl-CoA -> CoA + 1,4-Dihydroxy-2-naphthoate  (cytosol)
   Genes: CL52_RS06980 [WP_043219342_1]

116. Phosphopantothenoylcysteine decarboxylase, EC 4.1.1.36
   N-((R)-4-Phosphopantothenoyl)-L-cysteine + H+ -> CO2 + Pantetheine 4'-phosphate  (cytosol)
   Genes: coaBC [WP_043218151_1]

117. Pantetheine-phosphate adenylyltransferase, EC 2.7.7.3
   ATP + H+ + Pantetheine 4'-phosphate -> Dephospho-CoA + Diphosphate  (cytosol)
   Genes: coaD [WP_041108454_1]

118. Dephospho-CoA kinase, EC 2.7.1.24
   ATP + Dephospho-CoA -> ADP + CoA + H+  (cytosol)
   Genes: coaE [WP_043221694_1]

119. (L-seryl)adenylate synthase
   ATP + H+ + L-Serine <-> Diphosphate + L-seryl-AMP  (cytosol)
   Genes: CL52_RS05590 [WP_043219023_1] or CL52_RS05605 [WP_043219027_1]

120. Coproporphyrinogen oxidase (O2 required), EC 1.3.3.3
   Coproporphyrinogen III + 2 H+ + O2 -> 2 CO2 + 2 H2O + Protoporphyrinogen IX  (cytosol)
   Genes: hemF [WP_041110396_1]

121. Protoporphyrinogen oxidase (aerobic), EC 1.3.3.4
   1.5 O2 + Protoporphyrinogen IX -> 3 H2O + Protoporphyrin  (cytosol)
   Genes: prmC [WP_043218920_1] or hemJ [WP_043222077_1]

122. Oxygen Independent coproporphyrinogen-III oxidase, EC 1.3.99.22
   2 S-Adenosyl-L-methionine + Coproporphyrinogen III -> 2 CO2 + 2 5'-Deoxyadenosine + 2 L-Methionine + Protoporphyrinogen IX  (cytosol)
   Genes: hemN [WP_043219671_1] or hemN [WP_043219943_1] or hemW [WP_043222423_1]

123. Glutamate-1-semialdehyde aminotransferase, EC 5.4.3.8
   L-Glutamate 1-semialdehyde <-> 5-Amino-4-oxopentanoate  (cytosol)
   Genes: CL52_RS16950 [WP_043221982_1] or hemL [WP_043222137_1]

124. Porphobilinogen synthase, EC 4.2.1.24
   2 5-Amino-4-oxopentanoate -> H+ + 2 H2O + Porphobilinogen  (cytosol)
   Genes: hemB [WP_043218266_1]

125. Hydroxymethylbilane synthase, EC 4.3.1.8
   H2O + 4 Porphobilinogen -> Hydroxymethylbilane + 4 Ammonium  (cytosol)
   Genes: hemC [WP_043218242_1]

126. Uroporphyrinogen-III synthase, EC 4.2.1.75
   Hydroxymethylbilane -> H2O + Uroporphyrinogen III  (cytosol)
   Genes: CL52_RS02405 [WP_043218246_1]

127. Uroporphyrinogen methyltransferase, EC 2.1.1.107
   2 S-Adenosyl-L-methionine + Uroporphyrinogen III -> 2 S-Adenosyl-L-homocysteine + Dihydrosirohydrochlorin + H+  (cytosol)
   Genes: cobA [WP_041104986_1] or cobA [WP_041107703_1] or CL52_RS02410 [WP_043218249_1] or cysG [WP_043220303_1]

128. Sirohydrochlorin dehydrogenase (NAD), EC 1.3.1.76
   Dihydrosirohydrochlorin + NAD+ -> H+ + NADH + Sirohydrochlorin  (cytosol)
   Genes: cobA [WP_041107703_1] or cysG [WP_043220303_1]

129. Uroporphyrinogen decarboxylase (uroporphyrinogen III), EC 4.1.1.37
   4 H+ + Uroporphyrinogen III -> 4 CO2 + Coproporphyrinogen III  (cytosol)
   Genes: hemE [WP_043218318_1]

130. Glutamyl-tRNA reductase, EC 1.2.1.70
   L-Glutamyl-tRNA(Glu) + H+ + NADPH -> L-Glutamate 1-semialdehyde + NADP+ + TRNA (Glu)  (cytosol)
   Genes: hemA [WP_043218916_1]

131. Glutamyl-tRNA synthetase, EC 6.1.1.24
   ATP + L-Glutamate + TRNA (Glu) -> AMP + L-Glutamyl-tRNA(Glu) + Diphosphate  (cytosol)
   Genes: gluQRS [WP_043218790_1] or gltX [WP_043221181_1]

Genes: CL52_RS10110, thrC, mltG, WP_082041976.1, ubiE, rraA, thiC, ribD, panD, nadB, CL52_RS03665, mobA, bioB, ispE, CL52_RS01935, moaC, pqqE, hemF, hemN, hemW, ribBA, dhbA, CL52_RS05580, CL52_RS01470, folM, folC, CL52_RS03170, rpsA, CL52_RS17035, CL52_RS01710, CL52_RS01840, recQ, CL52_RS07975, CL52_RS05145, coaE, CL52_RS05185, CL52_RS08405, WP_043221057.1, dxs, gap, epd, WP_043220487.1, CL52_RS02510, CL52_RS10320, CL52_RS12645, hemH, ytfE, CL52_RS19080, ribF, CL52_RS08955, CL52_RS16950, hemL, gshA, hemA, gluQRS, gltX, gorA, ggt, gshB, folE, ppx, relA, ubiA, cyoE, hemC, CL52_RS17780, thiE, cysZ, iscU, CL52_RS05910, cyaY, iscA, WP_080773380.1, CL52_RS05585, fni, ispH, lipB, lipA, CL52_RS03260, ispF, ispD, CL52_RS15295, panB, moaB, moaE, CL52_RS05070, ligA, nudC, CL52_RS11300, pncB, queD, CL52_RS00665, pncA, CL52_RS08745, nadC, CL52_RS06980, CL52_RS03985, serC, ubiD, ubiB, panC, pdxH, CL52_RS03300, pdxA, pdxJ, pdxB, aceK, CL52_RS17500, hemB, coaBC, spoT, prmC, hemJ, coaD, nadA, ribH, CL52_RS17140, CL52_RS05590, CL52_RS05605, fghA, cobA, cysG, WP_043222016.1, thiI, uppS, CL52_RS02410, CL52_RS02405, hemE